RUNX1 interacts with co-factors whose precise effect on RUNX1 targets is not known

Organism: Xenopus tropicalis
Source: Reactome R-XTR-8939243

Inferred computationally, by protein orthology, from the curated human pathway; names of forms and residue numbers follow that pathway's proteins.

Evidence (PubMed): 16917507, 22325351, 18695000, 20506188

Part of: Transcriptional regulation by RUNX1

Steps (the source gives no order):

1. RUNX1 binds PRC1 complexes
Reaction: (PRC1.4,PRC1.5) + RUNX1:CBFB => RUNX1:CBFB:(PRC1.4,PRC1.5)
Takes place in: nucleoplasm
Where:
  (PRC1.4,PRC1.5) = any of PRC1.4
  PRC1.4 = complex of RING1,RNF2, CBX2,CBX4,CBX6,CBX8, PHC1,PHC2,PHC3, SCMH1-2, BMI1
  RING1,RNF2 = any of RING1, RNF2
  CBX2,CBX4,CBX6,CBX8 = any of CBX2, CBX4, CBX6, CBX8
  PHC1,PHC2,PHC3 = any of PHC1, PHC2, PHC3
  RUNX1:CBFB = complex of RUNX1, CBFB
  RUNX1:CBFB:(PRC1.4,PRC1.5) = complex of (PRC1.4,PRC1.5), RUNX1:CBFB
Evidence (PubMed): 22325351
Follows, from another pathway: CBFB binds RUNX1 (in Regulation of RUNX1 Expression and Activity)

2. RUNX1:CBFB binds EP300
Reaction: RUNX1:CBFB + EP300 => RUNX1:CBFB:EP300
Takes place in: nucleoplasm
Where:
  RUNX1:CBFB:EP300 = complex of RUNX1:CBFB, EP300
Evidence (PubMed): 16917507, 18695000
Follows, from another pathway: CBFB binds RUNX1 (in Regulation of RUNX1 Expression and Activity)

3. RUNX1 binds the SWI/SNF complex
Reaction: RUNX1:CBFB + SWI/SNF chromatin remodelling complex => RUNX1:CBFB:SWI/SNF
Takes place in: nucleoplasm
Where:
  SWI/SNF chromatin remodelling complex = complex of SWI/SNF additional components, SMARCA2,SMARCA4:SMARCB1:SMARCC1:SMARCC2
  SWI/SNF additional components = any of ARID1B, smarcd1, smarcd2, smarce1, ACTL6A, ACTL6B
  SMARCA2,SMARCA4:SMARCB1:SMARCC1:SMARCC2 = complex of Ghost homologue of SMARCC1, SMARCC2, smarcb1, SMARCA2,SMARCA4
  SMARCA2,SMARCA4 = any of SMARCA2, smarca4
  RUNX1:CBFB:SWI/SNF = complex of RUNX1:CBFB, SWI/SNF chromatin remodelling complex
Evidence (PubMed): 20506188
Follows, from another pathway: CBFB binds RUNX1 (in Regulation of RUNX1 Expression and Activity)

Participating genes (24): actl6a, actl6b, arid1b, bmi1, cbfb, cbx2, cbx4, cbx6, cbx8, ep300, phc1, phc2, phc3, ring1, rnf2, runx1, scmh1, smarca2, smarca4, smarcb1, smarcc2, smarcd1, smarcd2, smarce1